EMBL GEMs Nocardiopsis xinjiangensis YIM 90004: Transport, Inner Membrane
Organism: Nocardiopsis xinjiangensis YIM 90004
123 reactions and 57 genes.
The model file names no subsystems; reactions are grouped by the subsystem or pathway that their identifiers have in BiGG, VMH, KEGG or MetaCyc, so a group may be only a fragment of its pathway.

1. 1,2 diacylglycerol transport via flipping (periplasm to cytoplasm, n-C12:0) (12DGR120tipp)
   1,2-Diacyl-sn-glycerol (didodecanoyl, n-C12:0) [periplasm] -> 1,2-Diacyl-sn-glycerol (didodecanoyl, n-C12:0) [cytosol]

2. 1,2 diacylglycerol transport via flipping (periplasm to cytoplasm, n-C14:0) (12DGR140tipp)
   1,2-Diacyl-sn-glycerol (ditetradecanoyl, n-C14:0) [periplasm] -> 1,2-Diacyl-sn-glycerol (ditetradecanoyl, n-C14:0) [cytosol]

3. 1,2 diacylglycerol transport via flipping (periplasm to cytoplasm, n-C14:1) (12DGR141tipp)
   1,2-Diacyl-sn-glycerol (ditetradec-7-enoyl, n-C14:1) [periplasm] -> 1,2-Diacyl-sn-glycerol (ditetradec-7-enoyl, n-C14:1) [cytosol]

4. 1,2 diacylglycerol transport via flipping (periplasm to cytoplasm, n-C18:1) (12DGR181tipp)
   1,2-Diacyl-sn-glycerol (dioctadec-11-enoyl, n-C18:1) [periplasm] -> 1,2-Diacyl-sn-glycerol (dioctadec-11-enoyl, n-C18:1) [cytosol]

5. 2-Acyl-sn-glycero-3-phosphoethanolamine (n-C12:0) transporter via facilitated diffusion (periplasm) (2AGPE120tipp)
   2-Acyl-sn-glycero-3-phosphoethanolamine (n-C12:0) [periplasm] -> 2-Acyl-sn-glycero-3-phosphoethanolamine (n-C12:0) [cytosol]

6. 2-Acyl-sn-glycero-3-phosphoethanolamine (n-C14:0) transporter via facilitated diffusion (periplasm) (2AGPE140tipp)
   2-Acyl-sn-glycero-3-phosphoethanolamine (n-C14:0) [periplasm] -> 2-Acyl-sn-glycero-3-phosphoethanolamine (n-C14:0) [cytosol]

7. 2-Acyl-sn-glycero-3-phosphoethanolamine (n-C14:1) transporter via facilitated diffusion (periplasm) (2AGPE141tipp)
   2-Acyl-sn-glycero-3-phosphoethanolamine (n-C14:1) [periplasm] -> 2-Acyl-sn-glycero-3-phosphoethanolamine (n-C14:1) [cytosol]

8. 2-Acyl-sn-glycero-3-phosphoethanolamine (n-C16:0) transporter via facilitated diffusion (periplasm) (2AGPE160tipp)
   2-Acyl-sn-glycero-3-phosphoethanolamine (n-C16:0) [periplasm] -> 2-Acyl-sn-glycero-3-phosphoethanolamine (n-C16:0) [cytosol]

9. 2-Acyl-sn-glycero-3-phosphoethanolamine (n-C16:1) transporter via facilitated diffusion (periplasm) (2AGPE161tipp)
   2-Acyl-sn-glycero-3-phosphoethanolamine (n-C16:1) [periplasm] -> 2-Acyl-sn-glycero-3-phosphoethanolamine (n-C16:1) [cytosol]

10. 2-Acyl-sn-glycero-3-phosphoethanolamine (n-C18:0) transporter via facilitated diffusion (periplasm) (2AGPE180tipp)
   2-Acyl-sn-glycero-3-phosphoethanolamine (n-C18:0) [periplasm] -> 2-Acyl-sn-glycero-3-phosphoethanolamine (n-C18:0) [cytosol]

11. 2-Acyl-sn-glycero-3-phosphoethanolamine (n-C18:1) transporter via facilitated diffusion (periplasm) (2AGPE181tipp)
   2-Acyl-sn-glycero-3-phosphoethanolamine (n-C18:1) [periplasm] -> 2-Acyl-sn-glycero-3-phosphoethanolamine (n-C18:1) [cytosol]

12. 2-Acyl-sn-glycero-3-phosphoglycerol (n-C12:0) transporter via facilitated diffusion (periplasm) (2AGPG120tipp)
   2-Acyl-sn-glycero-3-phosphoglycerol (n-C12:0) [periplasm] -> 2-Acyl-sn-glycero-3-phosphoglycerol (n-C12:0) [cytosol]

13. 2-Acyl-sn-glycero-3-phosphoglycerol (n-C14:0) transporter via facilitated diffusion (periplasm) (2AGPG140tipp)
   2-Acyl-sn-glycero-3-phosphoglycerol (n-C14:0) [periplasm] -> 2-Acyl-sn-glycero-3-phosphoglycerol (n-C14:0) [cytosol]

14. 2-Acyl-sn-glycero-3-phosphoglycerol (n-C14:1) transporter via facilitated diffusion (periplasm) (2AGPG141tipp)
   2-Acyl-sn-glycero-3-phosphoglycerol (n-C14:1) [periplasm] -> 2-Acyl-sn-glycero-3-phosphoglycerol (n-C14:1) [cytosol]

15. 2-Acyl-sn-glycero-3-phosphoglycerol (n-C16:0) transporter via facilitated diffusion (periplasm) (2AGPG160tipp)
   2-Acyl-sn-glycero-3-phosphoglycerol (n-C16:0) [periplasm] -> 2-Acyl-sn-glycero-3-phosphoglycerol (n-C16:0) [cytosol]

16. 2-Acyl-sn-glycero-3-phosphoglycerol (n-C16:1) transporter via facilitated diffusion (periplasm) (2AGPG161tipp)
   2-Acyl-sn-glycero-3-phosphoglycerol (n-C16:1) [periplasm] -> 2-Acyl-sn-glycero-3-phosphoglycerol (n-C16:1) [cytosol]

17. 2-Acyl-sn-glycero-3-phosphoglycerol (n-C18:0) transporter via facilitated diffusion (periplasm) (2AGPG180tipp)
   2-Acyl-sn-glycero-3-phosphoglycerol (n-C18:0) [periplasm] -> 2-Acyl-sn-glycero-3-phosphoglycerol (n-C18:0) [cytosol]

18. 2-Acyl-sn-glycero-3-phosphoglycerol (n-C18:1) transporter via facilitated diffusion (periplasm) (2AGPG181tipp)
   2-Acyl-sn-glycero-3-phosphoglycerol (n-C18:1) [periplasm] -> 2-Acyl-sn-glycero-3-phosphoglycerol (n-C18:1) [cytosol]

19. H+/Isovalerate symport (periplasm) (3MBt2pp)
   H+ [periplasm] + 3-Methylbutanoic acid [periplasm] -> H+ [cytosol] + 3-Methylbutanoic acid [cytosol]
   Genes: WP_026127096.1

20. Na+/Isovalerate symport (periplasm) (3MBt4pp)
   Sodium [periplasm] + 3-Methylbutanoic acid [periplasm] -> Sodium [cytosol] + 3-Methylbutanoic acid [cytosol]
   Genes: WP_026127096.1

21. 4 hydroxyphenylacetate transport in via proton symport periplasm (4HOXPACt2pp)
   H+ [periplasm] + 4-Hydroxyphenylacetate [periplasm] -> H+ [cytosol] + 4-Hydroxyphenylacetate [cytosol]
   Genes: WP_017608333.1

22. 5-Dehydro-D-gluconate transport via proton symport, reversible (periplasm) (5DGLCNt2rpp)
   5-Dehydro-D-gluconate [periplasm] + H+ [periplasm] <-> 5-Dehydro-D-gluconate [cytosol] + H+ [cytosol]
   Genes: WP_017608413.1

23. Acetate reversible transport via proton symport (periplasm) (ACt2rpp)
   Acetate [periplasm] + H+ [periplasm] <-> Acetate [cytosol] + H+ [cytosol]
   Genes: WP_017607776.1 or WP_026127096.1

24. Na+/Acetate symport (periplasm) (ACt4pp)
   Acetate [periplasm] + Sodium [periplasm] <-> Acetate [cytosol] + Sodium [cytosol]
   Genes: WP_017607114.1 or WP_026127096.1

25. Adenine transport via proton symport (reversible) (periplasm) (ADEt2rpp)
   Adenine [periplasm] + H+ [periplasm] <-> Adenine [cytosol] + H+ [cytosol]
   Genes: WP_017607775.1

26. D-alanyl-D-alanine (DalaDala) transport via ABC system (periplasm) (ALAALAabcpp)
   ATP [cytosol] + H2O [cytosol] + D-Alanyl-D-alanine [periplasm] -> ADP [cytosol] + D-Alanyl-D-alanine [cytosol] + H+ [cytosol] + Phosphate [cytosol]
   Genes: WP_017608418.1 and WP_017608419.1 and WP_017609644.1 and WP_026126693.1 and WP_026126694.1

27. Arsenite transporter via sodium antiport (periplasm) (ASO3t4pp)
   Arsenite [cytosol] + Sodium [periplasm] -> Sodium [cytosol] + Arsenite [periplasm]
   Genes: WP_017611232.1

28. Aspartate transport via proton symport (2 H) (periplasm) (ASPt2_2pp)
   L-Aspartate [periplasm] + 2 H+ [periplasm] -> L-Aspartate [cytosol] + 2 H+ [cytosol]
   Genes: WP_017607776.1

29. L-aspartate transport in via proton symport (periplasm) (ASPt2pp)
   L-Aspartate [periplasm] + H+ [periplasm] -> L-Aspartate [cytosol] + H+ [cytosol]
   Genes: WP_026126567.1

30. Butanesulfonate transport via ABC system (periplasm) (BUTSO3abcpp)
   ATP [cytosol] + H2O [cytosol] + Butanesulfonate [periplasm] -> ADP [cytosol] + Butanesulfonate [cytosol] + H+ [cytosol] + Phosphate [cytosol]
   Genes: WP_017608613.1 and WP_017608614.1 and WP_017608615.1

31. Butyrate transport via proton symport, reversible (periplasm) (BUTt2rpp)
   Butyrate (n-C4:0) [periplasm] + H+ [periplasm] <-> Butyrate (n-C4:0) [cytosol] + H+ [cytosol]
   Genes: WP_026127096.1

32. Butyrate transport via sodium symport (periplasm) (BUTt4pp)
   Butyrate (n-C4:0) [periplasm] + Sodium [periplasm] -> Butyrate (n-C4:0) [cytosol] + Sodium [cytosol]
   Genes: WP_026127096.1

33. Benzoate transport in via proton symport (periplasm) (BZt1pp)
   H+ [periplasm] + Benzoate [periplasm] -> H+ [cytosol] + Benzoate [cytosol]
   Genes: WP_017607776.1 or WP_017608896.1

34. Calcium transport via ABC system (periplasm) (CA2abcpp), EC 3.6.3.8
   ATP [cytosol] + H2O [cytosol] + Calcium [periplasm] -> ADP [cytosol] + Calcium [cytosol] + H+ [cytosol] + Phosphate [cytosol]
   Genes: WP_017608444.1

35. L-Cysteinylglycine (Cys-Gly) transport via ABC system (periplasm) (CGLYabcpp)
   ATP [cytosol] + H2O [cytosol] + Cys-Gly [periplasm] -> ADP [cytosol] + Cys-Gly [cytosol] + H+ [cytosol] + Phosphate [cytosol]
   Genes: WP_017608418.1 and WP_017608419.1 and WP_017609644.1 and WP_026126693.1 and WP_026126694.1

36. Choline transport via proton symport (periplasm) (CHLt2pp)
   Choline [periplasm] + H+ [periplasm] -> Choline [cytosol] + H+ [cytosol]
   Genes: WP_017610721.1

37. CITt kt (CITt_kt)
   Citrate [periplasm] + H+ [periplasm] -> Citrate [cytosol] + H+ [cytosol]
   Genes: WP_017608583.1

38. CO2 transporter via diffusion (periplasm) (CO2tpp)
   CO2 [periplasm] <-> CO2 [cytosol]
   Genes: none (spontaneous)

39. Copper transport via ABC system (periplasm) (CUabcpp), EC 3.6.3.4
   ATP [cytosol] + H2O [cytosol] + Cu2+ [periplasm] -> ADP [cytosol] + Cu2+ [cytosol] + H+ [cytosol] + Phosphate [cytosol]
   Genes: WP_017610913.1 and WP_017610914.1 and WP_026126921.1

40. Cyanate transport via proton symport (periplasm) (CYNTt2pp)
   Cyanate [periplasm] + H+ [periplasm] -> Cyanate [cytosol] + H+ [cytosol]
   Genes: WP_033352996.1

41. L-cysteine uptake via ABC system (periplasm) (CYSabcpp), EC 3.6.3.21
   ATP [cytosol] + H2O [cytosol] + L-Cysteine [periplasm] -> ADP [cytosol] + L-Cysteine [cytosol] + H+ [cytosol] + Phosphate [cytosol]
   Genes: WP_017608375.1 and WP_017608376.1 and WP_017610123.1

42. D-alanine transport in via proton symport (periplasm) (DALAt2pp)
   D-Alanine [periplasm] + H+ [periplasm] -> D-Alanine [cytosol] + H+ [cytosol]

43. D-arabinose transport via proton antiport (periplasm) (DARBt3ipp)
   H+ [periplasm] + D Arabinose [cytosol] -> H+ [cytosol] + D Arabinose [periplasm]
   Genes: WP_017607333.1 or WP_026126807.1

44. Ethanesulfonate transport via ABC system (periplasm) (ETHSO3abcpp)
   ATP [cytosol] + H2O [cytosol] + Ethanesulfonate [periplasm] -> ADP [cytosol] + Ethanesulfonate [cytosol] + H+ [cytosol] + Phosphate [cytosol]
   Genes: WP_017608613.1 and WP_017608614.1 and WP_017608615.1

45. Ethanol reversible transport via diffusion (periplasm) (ETOHtrpp)
   Ethanol [periplasm] <-> Ethanol [cytosol]
   Genes: none (spontaneous)

46. Iron (II) transport via ABC system (GTP) (periplasm) (FE2Gabcpp)
   GTP [cytosol] + H2O [cytosol] + Fe2+ [periplasm] -> Fe2+ [cytosol] + GDP [cytosol] + H+ [cytosol] + Phosphate [cytosol]
   Genes: WP_017610890.1

47. Iron (III) transport via ABC system (GTP) (periplasm) (FE3Gabcpp)
   GTP [cytosol] + H2O [cytosol] + Fe3+ [periplasm] -> Fe3+ [cytosol] + GDP [cytosol] + H+ [cytosol] + Phosphate [cytosol]
   Genes: WP_017610890.1

48. Enterochelin transport2 via ABC system periplasm (FEENTER2tpp)
   ATP [cytosol] + Enterochelin [cytosol] + H2O [cytosol] -> ADP [cytosol] + H+ [cytosol] + Phosphate [cytosol] + Enterochelin [periplasm]
   Genes: WP_017608002.1

49. Fructose transport via PEP:Pyr PTS (f6p generating) (periplasm) (FRUpts2pp)
   Phosphoenolpyruvate [cytosol] + D-Fructose [periplasm] -> D-Fructose 6-phosphate [cytosol] + Pyruvate [cytosol]

50. Pyruvate reversible transport via proton symport (periplasm) (PYRt2rpp)
   H+ [periplasm] + Pyruvate [periplasm] <-> H+ [cytosol] + Pyruvate [cytosol]
   Genes: WP_026127096.1

51. Fumarate transport via proton symport (2 H) (periplasm) (FUMt2_2pp)
   Fumarate [periplasm] + 2 H+ [periplasm] -> Fumarate [cytosol] + 2 H+ [cytosol]
   Genes: WP_017607776.1

52. D-galactose transport in via proton symport (periplasm) (GALt2pp)
   D-Galactose [periplasm] + H+ [periplasm] -> D-Galactose [cytosol] + H+ [cytosol]
   Genes: WP_083917912.1

53. D-gluconate transport via proton symport, reversible (periplasm) (GLCNt2rpp)
   D-Gluconate [periplasm] + H+ [periplasm] <-> D-Gluconate [cytosol] + H+ [cytosol]
   Genes: WP_017608413.1

54. D-glucose transport in via proton symport (periplasm) (GLCt2pp)
   D-Glucose [periplasm] + H+ [periplasm] -> D-Glucose [cytosol] + H+ [cytosol]
   Genes: WP_083917912.1

55. L-glutamine transport via ABC system (periplasm) (GLNabcpp), EC 3.6.3.21
   ATP [cytosol] + H2O [cytosol] + L-Glutamine [periplasm] -> ADP [cytosol] + L-Glutamine [cytosol] + H+ [cytosol] + Phosphate [cytosol]
   Genes: (WP_017608375.1 and WP_017608376.1) or (WP_017608377.1 and WP_017610120.1 and WP_017610122.1) or (WP_017607975.1 and WP_017607977.1 and WP_017607978.1 and WP_026126612.1 and WP_033352745.1)

56. L-glutamate transport via proton symport, reversible (periplasm) (GLUt2rpp)
   L-Glutamate [periplasm] + H+ [periplasm] <-> L-Glutamate [cytosol] + H+ [cytosol]
   Genes: WP_026126567.1

57. Glycolate transport via proton symport, reversible (periplasm) (GLYCLTt2rpp)
   Glycolate [periplasm] + H+ [periplasm] <-> Glycolate [cytosol] + H+ [cytosol]

58. Glycolate transport via sodium symport (periplasm) (GLYCLTt4pp)
   Glycolate [periplasm] + Sodium [periplasm] -> Glycolate [cytosol] + Sodium [cytosol]
   Genes: WP_017607114.1

59. Glycerol transport via channel (periplasm) (GLYCtpp)
   Glycerol [cytosol] <-> Glycerol [periplasm]
   Genes: none (spontaneous)

60. H2O transport via diffusion (periplasm) (H2Otpp)
   H2O [periplasm] <-> H2O [cytosol]
   Genes: none (spontaneous)

61. Hydrogen transport diffusion (periplasm) (H2tpp)
   H2 [periplasm] <-> H2 [cytosol]
   Genes: none (spontaneous)

62. Hexanoate transport via proton symport, reversible (periplasm) (HEXt2rpp)
   H+ [periplasm] + Hexanoate (n-C6:0) [periplasm] <-> H+ [cytosol] + Hexanoate (n-C6:0) [cytosol]

63. ICITt kt (ICITt_kt)
   H+ [periplasm] + Isocitrate [periplasm] <-> H+ [cytosol] + Isocitrate [cytosol]
   Genes: WP_017608583.1

64. L-idonate transport via proton symport, reversible (periplasm) (IDONt2rpp), EC 3.6.3
   H+ [periplasm] + L-Idonate [periplasm] <-> H+ [cytosol] + L-Idonate [cytosol]
   Genes: WP_017608413.1

65. Na+/myo-inositol symporter (periplasm) (INOSTt4pp)
   Myo-Inositol [periplasm] + Sodium [periplasm] -> Myo-Inositol [cytosol] + Sodium [cytosol]
   Genes: WP_017608770.1

66. Isethionate transport via ABC system (periplasm) (ISETACabcpp)
   ATP [cytosol] + H2O [cytosol] + Isethionic acid [periplasm] -> ADP [cytosol] + H+ [cytosol] + Isethionic acid [cytosol] + Phosphate [cytosol]
   Genes: WP_017608613.1 and WP_017608614.1 and WP_017608615.1

67. Lactose transport via proton aniport (periplasm) (LCTSt3ipp)
   Lactose [cytosol] + H+ [periplasm] -> H+ [cytosol] + Lactose [periplasm]
   Genes: WP_017607333.1

68. L-leucine transport via ABC system (periplasm) (LEUabcpp)
   ATP [cytosol] + H2O [cytosol] + L-Leucine [periplasm] -> ADP [cytosol] + H+ [cytosol] + L-Leucine [cytosol] + Phosphate [cytosol]
   Genes: WP_017607975.1 and WP_017607977.1 and WP_017607978.1 and WP_026126612.1 and WP_033352745.1

69. Malate transport via proton symport (2 H) (periplasm) (MALt2_2pp)
   2 H+ [periplasm] + L-Malate [periplasm] -> 2 H+ [cytosol] + L-Malate [cytosol]
   Genes: WP_017607776.1

70. Methanol reversible transport via diffusion (periplasm) (MEOHtrpp)
   Methanol [periplasm] <-> Methanol [cytosol]
   Genes: none (spontaneous)

71. Methanesulfonate transport via ABC system (periplasm) (MSO3abcpp)
   ATP [cytosol] + H2O [cytosol] + Methanesulfonate [periplasm] -> ADP [cytosol] + H+ [cytosol] + Methanesulfonate [cytosol] + Phosphate [cytosol]
   Genes: WP_017608613.1 and WP_017608614.1 and WP_017608615.1

72. Oxaloacetate transport via proton symport 2 H  periplasm (OAAt2_2pp)
   2 H+ [periplasm] + Oxaloacetate [periplasm] -> 2 H+ [cytosol] + Oxaloacetate [cytosol]
   Genes: WP_017607776.1 or WP_017610576.1

73. Orotate transport via proton symport (2 H) (periplasm) (OROTt2_2pp)
   2 H+ [periplasm] + Orotate [periplasm] -> 2 H+ [cytosol] + Orotate [cytosol]
   Genes: WP_017607776.1

74. Oxalate:Formate antiporter (periplasm) (OXFOt4pp)
   Formate [cytosol] + Oxalate [periplasm] <-> Oxalate [cytosol] + Formate [periplasm]
   Genes: WP_017607419.1

75. Phosphatidate transport via ABC system (n-C12:0, periplasm) (PA120abcpp)
   ATP [cytosol] + H2O [cytosol] + 1,2-didodecanoyl-sn-glycerol 3-phosphate [cytosol] -> ADP [cytosol] + H+ [cytosol] + Phosphate [cytosol] + 1,2-didodecanoyl-sn-glycerol 3-phosphate [periplasm]
   Genes: WP_017608879.1

76. Phosphatidate transport via ABC system (n-C14:0, periplasm) (PA140abcpp)
   ATP [cytosol] + H2O [cytosol] + 1,2-ditetradecanoyl-sn-glycerol 3-phosphate [cytosol] -> ADP [cytosol] + H+ [cytosol] + Phosphate [cytosol] + 1,2-ditetradecanoyl-sn-glycerol 3-phosphate [periplasm]
   Genes: WP_017608879.1

77. Phosphatidate transport via ABC system (n-C14:1, periplasm) (PA141abcpp)
   ATP [cytosol] + H2O [cytosol] + 1,2-ditetradec-7-enoyl-sn-glycerol 3-phosphate [cytosol] -> ADP [cytosol] + H+ [cytosol] + Phosphate [cytosol] + 1,2-ditetradec-7-enoyl-sn-glycerol 3-phosphate [periplasm]
   Genes: WP_017608879.1

78. Phosphatidate transport via ABC system (n-C18:1, periplasm) (PA181abcpp)
   ATP [cytosol] + H2O [cytosol] + 1,2-dioctadec-11-enoyl-sn-glycerol 3-phosphate [cytosol] -> ADP [cytosol] + H+ [cytosol] + Phosphate [cytosol] + 1,2-dioctadec-11-enoyl-sn-glycerol 3-phosphate [periplasm]
   Genes: WP_017608879.1

79. Phenylacetic acid transport via sodium symport MSF (PACt3)
   Sodium [periplasm] + Phenylacetic acid [periplasm] <-> Sodium [cytosol] + Phenylacetic acid [cytosol]

80. Phosphatidylethanolamine transport via ABC system (n-C12:0, periplasm) (PE120abcpp)
   ATP [cytosol] + H2O [cytosol] + Phosphatidylethanolamine (didodecanoyl, n-C12:0) [cytosol] -> ADP [cytosol] + H+ [cytosol] + Phosphate [cytosol] + Phosphatidylethanolamine (didodecanoyl, n-C12:0) [periplasm]
   Genes: WP_017608002.1 or WP_017608879.1

81. Phosphatidylethanolamine transport via ABC system (n-C14:0, periplasm) (PE140abcpp)
   ATP [cytosol] + H2O [cytosol] + Phosphatidylethanolamine (ditetradecanoyl, n-C14:0) [cytosol] -> ADP [cytosol] + H+ [cytosol] + Phosphate [cytosol] + Phosphatidylethanolamine (ditetradecanoyl, n-C14:0) [periplasm]
   Genes: WP_017608879.1

82. Phosphatidylethanolamine transport via ABC system (n-C14:1, periplasm) (PE141abcpp)
   ATP [cytosol] + H2O [cytosol] + Phosphatidylethanolamine (ditetradec-7-enoyl, n-C14:1) [cytosol] -> ADP [cytosol] + H+ [cytosol] + Phosphate [cytosol] + Phosphatidylethanolamine (ditetradec-7-enoyl, n-C14:1) [periplasm]
   Genes: WP_017608879.1

83. Phosphatidylethanolamine transport via ABC system (n-C16:0, periplasm) (PE160abcpp)
   ATP [cytosol] + H2O [cytosol] + Phosphatidylethanolamine (dihexadecanoyl, n-C16:0) [cytosol] -> ADP [cytosol] + H+ [cytosol] + Phosphate [cytosol] + Phosphatidylethanolamine (dihexadecanoyl, n-C16:0) [periplasm]
   Genes: WP_017608002.1 or WP_017608879.1

84. Phosphatidylethanolamine transport via ABC system (n-C16:1, periplasm) (PE161abcpp)
   ATP [cytosol] + H2O [cytosol] + Phosphatidylethanolamine (dihexadec-9enoyl, n-C16:1) [cytosol] -> ADP [cytosol] + H+ [cytosol] + Phosphate [cytosol] + Phosphatidylethanolamine (dihexadec-9enoyl, n-C16:1) [periplasm]
   Genes: WP_017608002.1 or WP_017608879.1

85. Phosphatidylethanolamine transport via ABC system (n-C18:0, periplasm) (PE180abcpp)
   ATP [cytosol] + H2O [cytosol] + Phosphatidylethanolamine (dioctadecanoyl, n-C18:0) [cytosol] -> ADP [cytosol] + H+ [cytosol] + Phosphate [cytosol] + Phosphatidylethanolamine (dioctadecanoyl, n-C18:0) [periplasm]
   Genes: WP_017608002.1 or WP_017608879.1

86. Phosphatidylethanolamine transport via ABC system (n-C18:1, periplasm) (PE181abcpp)
   ATP [cytosol] + H2O [cytosol] + Phosphatidylethanolamine (dioctadec-11-enoyl, n-C18:1) [cytosol] -> ADP [cytosol] + H+ [cytosol] + Phosphate [cytosol] + Phosphatidylethanolamine (dioctadec-11-enoyl, n-C18:1) [periplasm]
   Genes: WP_017608002.1 or WP_017608879.1

87. Phosphatidylglycerol transport via ABC system (n-C12:0, periplasm) (PG120abcpp)
   ATP [cytosol] + H2O [cytosol] + Phosphatidylglycerol (didodecanoyl, n-C12:0) [cytosol] -> ADP [cytosol] + H+ [cytosol] + Phosphate [cytosol] + Phosphatidylglycerol (didodecanoyl, n-C12:0) [periplasm]
   Genes: WP_017608879.1

88. Phosphatidylglycerol transport via ABC system (n-C14:0, periplasm) (PG140abcpp)
   ATP [cytosol] + H2O [cytosol] + Phosphatidylglycerol (ditetradecanoyl, n-C14:0) [cytosol] -> ADP [cytosol] + H+ [cytosol] + Phosphate [cytosol] + Phosphatidylglycerol (ditetradecanoyl, n-C14:0) [periplasm]
   Genes: WP_017608879.1

89. Phosphatidylglycerol transport via ABC system (n-C14:1, periplasm) (PG141abcpp)
   ATP [cytosol] + H2O [cytosol] + Phosphatidylglycerol (ditetradec-7-enoyl, n-C14:1) [cytosol] -> ADP [cytosol] + H+ [cytosol] + Phosphate [cytosol] + Phosphatidylglycerol (ditetradec-7-enoyl, n-C14:1) [periplasm]
   Genes: WP_017608879.1

90. Phosphatidylglycerol transport via ABC system (n-C16:0, periplasm) (PG160abcpp)
   ATP [cytosol] + H2O [cytosol] + Phosphatidylglycerol (dihexadecanoyl, n-C16:0) [cytosol] -> ADP [cytosol] + H+ [cytosol] + Phosphate [cytosol] + Phosphatidylglycerol (dihexadecanoyl, n-C16:0) [periplasm]
   Genes: WP_017608879.1

91. Phosphatidylglycerol transport via ABC system (n-C16:1, periplasm) (PG161abcpp)
   ATP [cytosol] + H2O [cytosol] + Phosphatidylglycerol (dihexadec-9-enoyl, n-C16:1) [cytosol] -> ADP [cytosol] + H+ [cytosol] + Phosphate [cytosol] + Phosphatidylglycerol (dihexadec-9-enoyl, n-C16:1) [periplasm]
   Genes: WP_017608879.1

92. Phosphatidylglycerol transport via ABC system (n-C18:0, periplasm) (PG180abcpp)
   ATP [cytosol] + H2O [cytosol] + Phosphatidylglycerol (dioctadecanoyl, n-C18:0) [cytosol] -> ADP [cytosol] + H+ [cytosol] + Phosphate [cytosol] + Phosphatidylglycerol (dioctadecanoyl, n-C18:0) [periplasm]
   Genes: WP_017608879.1

93. Phosphatidylglycerol transport via ABC system (n-C18:1, periplasm) (PG181abcpp)
   ATP [cytosol] + H2O [cytosol] + Phosphatidylglycerol (dioctadec-11-enoyl, n-C18:1) [cytosol] -> ADP [cytosol] + H+ [cytosol] + Phosphate [cytosol] + Phosphatidylglycerol (dioctadec-11-enoyl, n-C18:1) [periplasm]
   Genes: WP_017608879.1

94. Phosphatidylglycerophosphate transport via ABC system (n-C16:0, periplasm) (PGP160abcpp)
   ATP [cytosol] + H2O [cytosol] + Phosphatidylglycerophosphate (dihexadecanoyl, n-C16:0) [cytosol] -> ADP [cytosol] + H+ [cytosol] + Phosphate [cytosol] + Phosphatidylglycerophosphate (dihexadecanoyl, n-C16:0) [periplasm]
   Genes: WP_017608002.1 or WP_017608879.1

95. Protoheme transport via ABC system (periplasm) (PHEMEabcpp), EC 3.6.3.41
   ATP [cytosol] + H2O [cytosol] + Protoheme [cytosol] -> ADP [cytosol] + H+ [cytosol] + Phosphate [cytosol] + Protoheme [periplasm]

96. Inorganic diphosphatase (one proton translocation) (periplasm) (PPA_1pp), EC 3.6.1.1
   H2O [cytosol] + Diphosphate [cytosol] -> 2 Phosphate [cytosol] + H+ [periplasm]
   Genes: WP_026127148.1

97. H+/Propionate symporter (periplasm) (PPAt2pp)
   H+ [periplasm] + Propionate (n-C3:0) [periplasm] -> H+ [cytosol] + Propionate (n-C3:0) [cytosol]
   Genes: WP_026127096.1

98. Na+/Propionate symporter (periplasm) (PPAt4pp)
   Sodium [periplasm] + Propionate (n-C3:0) [periplasm] -> Sodium [cytosol] + Propionate (n-C3:0) [cytosol]
   Genes: WP_017607477.1 or WP_026127096.1

99. L-proline transport via ABC system (periplasm) (PROabcpp)
   ATP [cytosol] + H2O [cytosol] + L-Proline [periplasm] -> ADP [cytosol] + H+ [cytosol] + Phosphate [cytosol] + L-Proline [cytosol]
   Genes: WP_017607975.1 and WP_017607977.1 and WP_017607978.1 and WP_026126612.1 and WP_033352745.1

100. L-proline reversible transport via proton symport (periplasm) (PROt2rpp)
   H+ [periplasm] + L-Proline [periplasm] <-> H+ [cytosol] + L-Proline [cytosol]

101. L-Prolinylglycine (Pro-Gly) transport via ABC system (periplasm) (PROGLYabcpp)
   ATP [cytosol] + H2O [cytosol] + L-Prolinylglycine [periplasm] -> ADP [cytosol] + H+ [cytosol] + Phosphate [cytosol] + L-Prolinylglycine [cytosol]
   Genes: WP_017608418.1 and WP_017608419.1 and WP_017609644.1 and WP_026126693.1 and WP_026126694.1

102. Na+/Proline-L symporter (periplasm) (PROt4pp)
   Sodium [periplasm] + L-Proline [periplasm] -> Sodium [cytosol] + L-Proline [cytosol]
   Genes: WP_017607477.1

103. Pyruvate transport via sodium symport (PYRt4pp)
   Sodium [periplasm] + Pyruvate [periplasm] -> Sodium [cytosol] + Pyruvate [cytosol]
   Genes: WP_026127096.1

104. D-ribose transport via ABC system (periplasm) (RIBabcpp), EC 3.6.3.17
   ATP [cytosol] + H2O [cytosol] + D-Ribose [periplasm] -> ADP [cytosol] + H+ [cytosol] + Phosphate [cytosol] + D-Ribose [cytosol]
   Genes: WP_017607904.1

105. Salmochelin S4 transport via ABC system periplasm (SALCHS4abcpp)
   ATP [cytosol] + H2O [cytosol] + Salmochelin-S4 [cytosol] -> ADP [cytosol] + H+ [cytosol] + Phosphate [cytosol] + Salmochelin-S4 [periplasm]
   Genes: WP_017608002.1

106. L-serine reversible transport via proton symport (periplasm) (SERt2rpp)
   H+ [periplasm] + L-Serine [periplasm] <-> H+ [cytosol] + L-Serine [cytosol]

107. Shikimate transport in via proton symport (periplasm) (SKMt2pp)
   H+ [periplasm] + Shikimate [periplasm] -> H+ [cytosol] + Shikimate [cytosol]
   Genes: WP_017609461.1 or WP_026126475.1

108. Sulfoacetate transport via ABC system (periplasm) (SULFACabcpp)
   ATP [cytosol] + H2O [cytosol] + Sulfoacetate [periplasm] -> ADP [cytosol] + H+ [cytosol] + Phosphate [cytosol] + Sulfoacetate [cytosol]
   Genes: WP_017608613.1 and WP_017608614.1 and WP_017608615.1

109. Taurine transport via ABC system (periplasm) (TAURabcpp), EC 3.6.3.36
   ATP [cytosol] + H2O [cytosol] + Taurine [periplasm] -> ADP [cytosol] + H+ [cytosol] + Phosphate [cytosol] + Taurine [cytosol]
   Genes: WP_017608613.1 and WP_017608614.1 and WP_017608615.1

110. L-threonine efflux transport via proton antiport (periplasm) (THRt2pp)
   L-Threonine [cytosol] + H+ [periplasm] -> H+ [cytosol] + L-Threonine [periplasm]
   Genes: WP_017610576.1

111. UHBZ1t LPAREN pp RPAREN (UHBZ1t_pp)
   H+ [periplasm] + 4-Hydroxybenzoate [periplasm] <-> 4-Hydroxybenzoate [cytosol] + H+ [cytosol]

112. L-arginine transport via ABC system (periplasm) (ARGabcpp), EC 3.6.3.21
   ATP [cytosol] + H2O [cytosol] + L-Arginine [periplasm] -> ADP [cytosol] + L-Arginine [cytosol] + H+ [cytosol] + Phosphate [cytosol]
   Genes: WP_017608375.1 and WP_017608376.1

113. L-arginine transport out via proton antiport (cytoplasm to periplasm) (ARGt3pp)
   L-Arginine [cytosol] + H+ [periplasm] -> H+ [cytosol] + L-Arginine [periplasm]
   Genes: WP_017607547.1

114. Arsenate reversible transport via symport (periplasm) (ASO4rt2rpp)
   H+ [periplasm] + Arsenate [periplasm] <-> Arsenate [cytosol] + H+ [cytosol]

115. Arsenate transporter via sodium antiport (periplasm) (ASO4t4pp)
   Arsenate [cytosol] + Sodium [periplasm] -> Sodium [cytosol] + Arsenate [periplasm]
   Genes: WP_017611232.1

116. Glutathione export via ABC system (cytoplasm to periplasm) (GTHRDabc2pp)
   ATP [cytosol] + Reduced glutathione [cytosol] + H2O [cytosol] -> ADP [cytosol] + H+ [cytosol] + Phosphate [cytosol] + Reduced glutathione [periplasm]
   Genes: WP_017607177.1

117. Reduced glutathione via ABC system (periplasm) (GTHRDabcpp)
   ATP [cytosol] + H2O [cytosol] + Reduced glutathione [periplasm] -> ADP [cytosol] + Reduced glutathione [cytosol] + H+ [cytosol] + Phosphate [cytosol]
   Genes: (WP_017607789.1 and WP_017607791.1 and WP_017608433.1 and WP_033352589.1) or (WP_017607789.1 and WP_017607791.1 and WP_017611450.1 and WP_033352589.1)

118. L-lysine transport via ABC system (periplasm) (LYSabcpp), EC 3.6.3.21
   ATP [cytosol] + H2O [cytosol] + L-Lysine [periplasm] -> ADP [cytosol] + H+ [cytosol] + L-Lysine [cytosol] + Phosphate [cytosol]
   Genes: WP_017608375.1 and WP_017608376.1

119. L-lysine transport out via proton antiport (cytoplasm to periplasm) (LYSt3pp)
   L-Lysine [cytosol] + H+ [periplasm] -> H+ [cytosol] + L-Lysine [periplasm]
   Genes: WP_017607547.1 or WP_026126697.1

120. Melibiose transport in via symport (periplasm) (MELIBt2pp)
   H+ [periplasm] + Melibiose [periplasm] -> H+ [cytosol] + Melibiose [cytosol]

121. Melibiose transport in via antiport (periplasm) (MELIBt3ipp)
   Melibiose [cytosol] + H+ [periplasm] -> H+ [cytosol] + Melibiose [periplasm]
   Genes: WP_017607333.1

122. Succinate transport via proton symport (2 H) (periplasm) (SUCCt2_2pp)
   2 H+ [periplasm] + Succinate [periplasm] -> 2 H+ [cytosol] + Succinate [cytosol]
   Genes: WP_017607776.1

123. Succinate transport out via proton antiport (periplasm) (SUCCt3pp)
   Succinate [cytosol] + H+ [periplasm] -> H+ [cytosol] + Succinate [periplasm]

Genes: WP_026127096.1, WP_017608333.1, WP_017608413.1, WP_017607776.1, WP_017607114.1, WP_017607775.1, WP_017608418.1, WP_017608419.1, WP_017609644.1, WP_026126693.1, WP_026126694.1, WP_017608375.1, WP_017608376.1, WP_017607547.1, WP_017611232.1, WP_026126567.1, WP_017608613.1, WP_017608614.1, WP_017608615.1, WP_017608896.1, WP_017608444.1, WP_017610721.1, WP_017608583.1, WP_017610913.1, WP_017610914.1, WP_026126921.1, WP_033352996.1, WP_017610123.1, WP_017607333.1, WP_026126807.1, WP_017610890.1, WP_017608002.1, WP_083917912.1, WP_017608377.1, WP_017610120.1, WP_017610122.1, WP_017607975.1, WP_017607977.1, WP_017607978.1, WP_026126612.1, WP_033352745.1, WP_017607177.1, WP_017607789.1, WP_017607791.1, WP_017608433.1, WP_033352589.1, WP_017611450.1, WP_017608770.1, WP_026126697.1, WP_017610576.1, WP_017607419.1, WP_017608879.1, WP_026127148.1, WP_017607477.1, WP_017607904.1, WP_017609461.1, WP_026126475.1